A KEGG organism pathway
Organism: Glaciimonas sp. PAMC28666 (Prokaryotes > Bacteria > Betaproteobacteria > Glaciimonas)
The steps and any description are KEGG's general ones. This genome's genes are matched to them by orthology.

[Reactions]
2-Fluorobenzoate => 2-Fluorocyclohexadiene-cis,cis-1,2-diol-1-carboxylate. 2-Fluorobenzoate + NADH + H+ + Oxygen <=> 2-Fluorocyclohexadiene-cis,cis-1,2-diol-1-carboxylate + NAD+ (R08100, EC 1.14.12.10). Catalysed by benzoate/toluate 1,2-dioxygenase subunit alpha: benA (JQN73_16195); benzoate/toluate 1,2-dioxygenase subunit beta: benB (JQN73_16190); benzoate/toluate 1,2-dioxygenase reductase component: JQN73_16185.
2-Fluorobenzoate => 6-Fluorocyclohexadiene-cis,cis-1,2-diol-1-carboxylate. 2-Fluorobenzoate + NADH + H+ + Oxygen <=> 6-Fluorocyclohexadiene-cis,cis-1,2-diol-1-carboxylate + NAD+ (R08101, EC 1.14.12.10). Catalysed by benzoate/toluate 1,2-dioxygenase subunit alpha: benA; benzoate/toluate 1,2-dioxygenase subunit beta: benB; benzoate/toluate 1,2-dioxygenase reductase component: JQN73_16185.
3-Fluorocatechol => 2-Fluoro-cis,cis-muconate. 3-Fluorocatechol + Oxygen <=> 2-Fluoro-cis,cis-muconate (R08114, EC 1.13.11.1). Catalysed by catechol 1,2-dioxygenase: catA (JQN73_16200).
5-Fluoromuconolactone => 2-Maleylacetate. 5-Fluoromuconolactone + H2O <=> 2-Maleylacetate + Hydrofluoric acid (R08120, EC 3.1.1.45). Catalysed by carboxymethylenebutenolidase: JQN73_01045, JQN73_11975.
4-Fluorocatechol => 3-Fluoro-cis,cis-muconate. 4-Fluorocatechol + Oxygen <=> 3-Fluoro-cis,cis-muconate (R08115, EC 1.13.11.1). Catalysed by catechol 1,2-dioxygenase: catA.
3-Fluoro-cis,cis-muconate <=> 4-Fluoromuconolactone (R08116, EC 5.5.1.1). Catalysed by muconate cycloisomerase: JQN73_16210.
4-Fluoromuconolactone => 2-Maleylacetate. 4-Fluoromuconolactone + H2O <=> 2-Maleylacetate + Hydrofluoric acid (R08121, EC 3.1.1.45). Catalysed by carboxymethylenebutenolidase: JQN73_01045, JQN73_11975.
3-Fluorobenzoate => 3-Fluorocyclohexadiene-cis,cis-1,2-diol-1-carboxylate. 3-Fluorobenzoate + NADH + Oxygen + H+ <=> 3-Fluorocyclohexadiene-cis,cis-1,2-diol-1-carboxylate + NAD+ (R08108, EC 1.14.12.10). Catalysed by benzoate/toluate 1,2-dioxygenase subunit alpha: benA; benzoate/toluate 1,2-dioxygenase subunit beta: benB; benzoate/toluate 1,2-dioxygenase reductase component: JQN73_16185.
3-Fluorocyclohexadiene-cis,cis-1,2-diol-1-carboxylate => 3-Fluorocatechol. 3-Fluorocyclohexadiene-cis,cis-1,2-diol-1-carboxylate + NAD+ <=> 3-Fluorocatechol + NADH + CO2 + H+ (R08111, EC 1.3.1.25). Catalysed by dihydroxycyclohexadiene carboxylate dehydrogenase: JQN73_16180.
3-Fluorobenzoate => 5-Fluorocyclohexadiene-cis,cis-1,2-diol-1-carboxylate. 3-Fluorobenzoate + NADH + H+ + Oxygen <=> 5-Fluorocyclohexadiene-cis,cis-1,2-diol-1-carboxylate + NAD+ (R08109, EC 1.14.12.10). Catalysed by benzoate/toluate 1,2-dioxygenase subunit alpha: benA; benzoate/toluate 1,2-dioxygenase subunit beta: benB; benzoate/toluate 1,2-dioxygenase reductase component: JQN73_16185.
5-Fluorocyclohexadiene-cis,cis-1,2-diol-1-carboxylate => 4-Fluorocatechol. 5-Fluorocyclohexadiene-cis,cis-1,2-diol-1-carboxylate + NAD+ <=> 4-Fluorocatechol + NADH + CO2 + H+ (R08112, EC 1.3.1.25). Catalysed by dihydroxycyclohexadiene carboxylate dehydrogenase: JQN73_16180.
4-Fluorobenzoate => 4-Fluorocyclohexadiene-cis,cis-1,2-diol-1-carboxylate. 4-Fluorobenzoate + NADH + H+ + Oxygen <=> 4-Fluorocyclohexadiene-cis,cis-1,2-diol-1-carboxylate + NAD+ (R08110, EC 1.14.12.10). Catalysed by benzoate/toluate 1,2-dioxygenase subunit alpha: benA; benzoate/toluate 1,2-dioxygenase subunit beta: benB; benzoate/toluate 1,2-dioxygenase reductase component: JQN73_16185.
4-Fluorocyclohexadiene-cis,cis-1,2-diol-1-carboxylate => 4-Fluorocatechol. 4-Fluorocyclohexadiene-cis,cis-1,2-diol-1-carboxylate + NAD+ <=> 4-Fluorocatechol + NADH + CO2 + H+ (R08113, EC 1.3.1.25). Catalysed by dihydroxycyclohexadiene carboxylate dehydrogenase: JQN73_16180.

Name of this pathway: Fluorobenzoate degradation - Glaciimonas sp. PAMC28666
KEGG pathway glc00364
Class: Metabolism > Xenobiotics biodegradation and metabolism
